cyclopropane fatty acid (CFA) biosynthesis

Organism: Lactococcus lactis 1064-C11
Source: Lactococcus_lactis_1064_C11_PGDB PathoLogic 1.0 (computationally predicted pathway/genome database)

Identifier: PWY0-541
Pathway class: Cyclopropane Fatty Acid Biosynthesis
Evidence: computational

Steps:
1. S-adenosyl-L-methionine + a [phospholipid] cis-olefinic fatty acid => a [phospholipid] fatty acid containing cyclopropane + S-adenosyl-L-homocysteine + H+ (EC 2.1.1.79; 2.1.1.79-RXN)
   enzyme: Cyclopropane-fatty-acyl-phospholipid synthase, encoded by cfa (PPHIGDPK_01549)

Genes (1): cfa
